Pyrimidine metabolism in Prevotella falsenii DSM 22864 JCM 15124
Subsystem of EMBL GEMs Prevotella falsenii DSM 22864 JCM 15124, a genome-scale metabolic model of Prevotella falsenii DSM 22864 JCM 15124. It holds 4 reactions and 4 genes.
The model file names no subsystems; reactions are grouped by the subsystem or pathway that their identifiers have in BiGG, VMH, KEGG or MetaCyc, so a group may be only a fragment of its pathway.

reaction | equation | compartment | EC | gene rule | PMID
DCMP deaminase | DCMP + H+ + H2O <-> DUMP + Ammonium | cytosol | 3.5.4.12 | WP_024998847.1 | -
ITP:cytidine 5'-phosphotransferase | Cytidine + ITP -> CMP + H+ + IDP | cytosol | 2.7.1.48 | WP_024998021.1 | -
Nucleoside-triphosphatase (UTP) | H2O + UTP -> H+ + Phosphate + UDP | cytosol | 3.6.1.5 | WP_024999504.1 | -
Uridine kinase (ITP:Uridine) | ITP + Uridine -> H+ + IDP + UMP | cytosol | 2.7.1.48 | WP_024997937.1 or WP_024998021.1 | -